Regulon: Seita.7G081300 targets (part 2 of 3)
Species: Setaria italica
Database: PlantRegMap
Method: promoter scan with the factor's binding motif, no further support

Genes with the motif in their promoter, continued:
Seita.9G155100, Seita.9G348200, Seita.5G202000, Seita.6G155700, Seita.J024500, Seita.5G171500, Seita.9G480200, Seita.6G179100, Seita.9G178200, Seita.7G041400, Seita.2G091400, Seita.9G179200, Seita.9G031200, Seita.8G006800, Seita.9G450300, Seita.2G200300, Seita.2G156700, Seita.2G220100, Seita.3G085600, Seita.1G161600, Seita.2G278800, Seita.4G172000, Seita.3G361200, Seita.3G391100, Seita.5G104500,
Seita.1G171200, Seita.9G210200, Seita.4G126000, Seita.1G191500, Seita.2G439800, Seita.7G317600, Seita.8G062000, Seita.7G083900, Seita.9G460300, Seita.6G160300, Seita.9G397600, Seita.9G157400, Seita.5G221100, Seita.5G352900, Seita.9G212600, Seita.8G146500, Seita.7G273100, Seita.8G237900, Seita.1G003100, Seita.4G205100, Seita.5G213400, Seita.8G023700, Seita.6G097700, Seita.3G304100, Seita.5G172100,
Seita.3G388200, Seita.2G411800, Seita.1G224100, Seita.3G385100, Seita.8G245400, Seita.3G019200, Seita.9G204600, Seita.3G186900, Seita.4G208700, Seita.3G335200, Seita.9G570500, Seita.5G253200, Seita.8G071200, Seita.1G033500, Seita.9G357800, Seita.8G000700, Seita.4G200100, Seita.1G380600, Seita.4G136500, Seita.1G108100, Seita.1G094900, Seita.2G291400, Seita.9G033200, Seita.1G064300, Seita.4G253500,
Seita.2G032700, Seita.7G011700, Seita.4G046500, Seita.4G269500, Seita.1G025300, Seita.9G457100, Seita.9G464700, Seita.1G213300, Seita.1G119900, Seita.8G135500, Seita.2G161300, Seita.3G119900, Seita.9G291100, Seita.2G235300, Seita.9G313900, Seita.8G215400, Seita.5G117100, Seita.4G248600, Seita.6G027200, Seita.4G029100, Seita.9G414300, Seita.3G152500, Seita.7G058100, Seita.9G059600, Seita.9G343800,
Seita.1G234000, Seita.5G379300, Seita.2G205600, Seita.9G153200, Seita.2G229100, Seita.5G466800, Seita.3G315200, Seita.9G240200, Seita.5G363300, Seita.8G188600, Seita.8G199800, Seita.7G018800, Seita.9G125600, Seita.2G063900, Seita.5G463800, Seita.2G370000, Seita.9G484500, Seita.1G094600, Seita.4G193300, Seita.1G081900, Seita.5G414400, Seita.8G161800, Seita.4G104900, Seita.2G328900, Seita.4G079700,
Seita.5G299400, Seita.8G202300, Seita.3G151000, Seita.9G239500, Seita.6G084400, Seita.6G066600, Seita.4G089600, Seita.9G307200, Seita.6G095000, Seita.7G284100, Seita.1G138900, Seita.9G379500, Seita.6G151900, Seita.1G017100, Seita.9G400000, Seita.8G059600, Seita.2G207500, Seita.6G253800, Seita.7G310200, Seita.3G072400, Seita.5G368900, Seita.9G288600, Seita.6G159800, Seita.7G070400, Seita.6G046800,
Seita.2G059500, Seita.7G333600, Seita.5G422000, Seita.7G288600, Seita.6G049900, Seita.2G021500, Seita.2G125900, Seita.1G201000, Seita.5G325500, Seita.4G003700, Seita.6G106900, Seita.1G320100, Seita.7G198500, Seita.8G097600, Seita.8G135400, Seita.1G093300, Seita.9G394500, Seita.2G089000, Seita.8G222400, Seita.4G250900, Seita.2G242900, Seita.2G311000, Seita.9G222400, Seita.2G050500, Seita.5G285400,
Seita.6G230900, Seita.2G336200, Seita.7G283100, Seita.8G062800, Seita.8G214300, Seita.4G101400, Seita.4G095500, Seita.2G153600, Seita.9G158100, Seita.7G333100, Seita.6G048500, Seita.2G196100, Seita.8G174800, Seita.6G222600, Seita.1G168500, Seita.3G172000, Seita.2G199400, Seita.9G157500, Seita.6G156100, Seita.8G073400, Seita.1G231100, Seita.1G160200, Seita.7G243300, Seita.9G028900, Seita.3G025900,
Seita.4G257500, Seita.1G241600, Seita.8G076800, Seita.9G175600, Seita.7G124800, Seita.2G287000, Seita.2G041600, Seita.7G095000, Seita.1G120000, Seita.8G135000, Seita.3G375700, Seita.5G291200, Seita.2G145100, Seita.6G154500, Seita.5G321200, Seita.4G014700, Seita.4G021900, Seita.2G264400, Seita.8G065800, Seita.3G170800, Seita.5G205600, Seita.8G183000, Seita.9G296000, Seita.1G021200, Seita.3G057900,
Seita.9G361700, Seita.8G232700, Seita.5G109000, Seita.1G340000, Seita.7G133900, Seita.9G410800, Seita.5G465000, Seita.1G010200, Seita.5G183000, Seita.2G329100, Seita.8G004600, Seita.5G198100, Seita.6G153200, Seita.1G082100, Seita.8G020000, Seita.5G071600, Seita.9G457800, Seita.1G345900, Seita.6G006800, Seita.6G092000, Seita.9G407300, Seita.5G066600, Seita.1G121700, Seita.2G320800, Seita.1G087800,
Seita.4G215600, Seita.7G097600, Seita.1G051900, Seita.4G114500, Seita.3G271400, Seita.6G215600, Seita.2G143900, Seita.6G254800, Seita.6G129900, Seita.9G300400, Seita.4G177700, Seita.6G098500, Seita.3G341700, Seita.4G009900, Seita.1G024500, Seita.5G008700, Seita.2G180400, Seita.2G043400, Seita.9G179700, Seita.7G070100, Seita.8G107900, Seita.6G250400, Seita.5G187100, Seita.2G037200, Seita.9G303500,
Seita.1G343500, Seita.5G100100, Seita.9G122200, Seita.4G030900, Seita.1G266800, Seita.2G421800, Seita.3G355800, Seita.2G126900, Seita.9G347200, Seita.9G234300, Seita.4G222900, Seita.4G289200, Seita.3G217300, Seita.3G011600, Seita.6G110600, Seita.8G149600, Seita.2G013600, Seita.8G015900, Seita.4G065200, Seita.2G389700, Seita.6G165000, Seita.9G543000, Seita.5G234200, Seita.9G443100, Seita.7G311800,
Seita.9G484000, Seita.7G202700, Seita.2G197700, Seita.3G357300, Seita.8G044700, Seita.8G082700, Seita.9G320000, Seita.4G103300, Seita.4G167200, Seita.2G286600, Seita.4G162100, Seita.8G106500, Seita.2G082900, Seita.4G088300, Seita.6G185600, Seita.4G015400, Seita.9G530000, Seita.7G073600, Seita.9G015200, Seita.3G375100, Seita.9G498100, Seita.1G065400, Seita.9G564400, Seita.9G070700, Seita.3G171700,
Seita.3G084400, Seita.7G039400, Seita.5G158800, Seita.1G338600, Seita.5G075800, Seita.5G362400, Seita.2G054100, Seita.3G378000, Seita.4G092200, Seita.7G286300, Seita.4G146700, Seita.5G362200, Seita.4G110700, Seita.8G062700, Seita.3G091900, Seita.6G248300, Seita.5G330200, Seita.1G373700, Seita.4G049600, Seita.6G029800, Seita.6G060800, Seita.7G008000, Seita.2G229300, Seita.9G347500, Seita.2G148300,
Seita.7G080900, Seita.6G045300, Seita.2G001000, Seita.8G163300, Seita.2G042400, Seita.1G321800, Seita.5G322800, Seita.6G023200, Seita.1G198000, Seita.4G053900, Seita.3G077800, Seita.2G426900, Seita.2G386000, Seita.7G302900, Seita.2G296100, Seita.9G046200, Seita.5G085200, Seita.5G390500, Seita.9G009300, Seita.4G289600, Seita.1G297300, Seita.7G166200, Seita.3G282600, Seita.5G367800, Seita.5G198300,
Seita.8G109500, Seita.7G055300, Seita.9G224500, Seita.9G423000, Seita.2G152500, Seita.4G265500, Seita.4G251400, Seita.5G100800, Seita.8G039200, Seita.1G103900, Seita.7G242600, Seita.8G027800, Seita.7G301300, Seita.1G123400, Seita.5G331900, Seita.7G002200, Seita.1G020400, Seita.5G008800, Seita.9G178000, Seita.3G377900, Seita.5G025700, Seita.7G293700, Seita.6G147300, Seita.7G320600, Seita.5G211100,
Seita.2G141800, Seita.7G235300, Seita.5G438000, Seita.8G210300, Seita.8G166000, Seita.5G425900, Seita.7G112400, Seita.6G137300, Seita.3G040800, Seita.3G182600, Seita.5G116100, Seita.7G174700, Seita.8G015800, Seita.5G122700, Seita.2G206800, Seita.2G345000, Seita.2G401600, Seita.2G419100, Seita.8G117300, Seita.5G129000, Seita.5G384000, Seita.9G142600, Seita.5G196200, Seita.8G239500, Seita.2G047200,
Seita.9G497800, Seita.2G167700, Seita.3G335900, Seita.6G143100, Seita.7G048600, Seita.6G141500, Seita.1G003900, Seita.1G239800, Seita.6G243600, Seita.4G165900, Seita.5G035400, Seita.8G246300, Seita.3G220000, Seita.9G249500, Seita.5G130600, Seita.9G298300, Seita.4G163100, Seita.9G449800, Seita.5G011300, Seita.5G351200, Seita.2G302700, Seita.4G080600, Seita.3G291200, Seita.7G010500, Seita.8G091800,
Seita.5G141800, Seita.9G448900, Seita.4G053700, Seita.5G012500, Seita.6G033100, Seita.3G384500, Seita.9G281900, Seita.7G124700, Seita.5G274600, Seita.5G150200, Seita.2G038000, Seita.6G157600, Seita.6G041300, Seita.1G336400, Seita.J001200, Seita.1G304000, Seita.2G204800, Seita.8G056400, Seita.7G070200, Seita.4G085300, Seita.9G096800, Seita.5G253400, Seita.5G213700, Seita.8G159100, Seita.2G310500,
Seita.5G443600, Seita.2G130700, Seita.4G106100, Seita.5G349500, Seita.8G125700, Seita.9G125500, Seita.5G045200, Seita.8G125000, Seita.9G553000, Seita.3G120700, Seita.2G189600, Seita.7G058800, Seita.4G230500, Seita.5G300200, Seita.2G337500, Seita.1G030400, Seita.3G119800, Seita.9G398700, Seita.9G037900, Seita.6G016200, Seita.4G035300, Seita.9G484200, Seita.3G128300, Seita.5G268300, Seita.1G215500,
Seita.7G196500, Seita.4G218700, Seita.3G285200, Seita.9G319100, Seita.4G105600, Seita.1G134000, Seita.9G291200, Seita.4G139300, Seita.5G016300, Seita.2G191400, Seita.8G222000, Seita.3G238400, Seita.2G392400, Seita.8G144900, Seita.8G183700, Seita.9G505100, Seita.8G052600, Seita.2G190900, Seita.5G116900, Seita.6G147500, Seita.2G040600, Seita.5G396800, Seita.4G076300, Seita.4G078800, Seita.3G059100,
Seita.6G022700, Seita.1G099800, Seita.5G190300, Seita.1G091100, Seita.6G165100, Seita.7G029000, Seita.6G132100, Seita.8G056900, Seita.2G372200, Seita.9G052800, Seita.4G162600, Seita.7G163000, Seita.8G161700, Seita.7G065400, Seita.9G341000, Seita.9G201500, Seita.2G182800, Seita.1G130300, Seita.2G330100, Seita.5G263400, Seita.1G077500, Seita.5G256900, Seita.6G234000, Seita.3G042700, Seita.8G177900,
Seita.5G374800, Seita.7G041300, Seita.2G420600, Seita.4G002500, Seita.5G143400, Seita.2G074400, Seita.4G052100, Seita.3G182100, Seita.1G149700, Seita.7G019300, Seita.3G385300, Seita.2G356500, Seita.5G408600, Seita.9G503900, Seita.7G190000, Seita.3G203300, Seita.9G316400, Seita.5G080000, Seita.7G177500, Seita.5G451800, Seita.5G126900, Seita.5G412600, Seita.3G166800, Seita.5G431200, Seita.6G139800,
Seita.8G192900, Seita.8G052000, Seita.6G032300, Seita.2G412500, Seita.3G123600, Seita.9G385000, Seita.7G150700, Seita.8G130000, Seita.9G522900, Seita.1G376500, Seita.5G006700, Seita.6G014400, Seita.7G076200, Seita.1G216400, Seita.9G040600, Seita.7G316800, Seita.7G275300, Seita.1G352400, Seita.9G364700, Seita.6G174200, Seita.7G330100, Seita.4G215100, Seita.5G337800, Seita.2G310800, Seita.9G119000,
Seita.1G047900, Seita.7G123500, Seita.4G007500, Seita.7G046300, Seita.2G364900, Seita.5G128800, Seita.6G218900, Seita.7G319300, Seita.5G408200, Seita.2G395100, Seita.2G044100, Seita.3G310000, Seita.4G244900, Seita.6G007400, Seita.2G423400, Seita.2G349100, Seita.4G068600, Seita.3G340700, Seita.1G191100, Seita.9G426800, Seita.1G221400, Seita.3G385900, Seita.3G361500, Seita.2G427700, Seita.2G172600,
Seita.1G331600, Seita.7G244000, Seita.9G359700, Seita.9G302300, Seita.2G206900, Seita.7G189500, Seita.9G258000, Seita.5G170800, Seita.7G212800, Seita.2G417100, Seita.1G353800, Seita.9G074100, Seita.2G412800, Seita.7G329200, Seita.1G372600, Seita.7G039200, Seita.9G455000, Seita.9G381900, Seita.5G432000, Seita.9G140500, Seita.1G100200, Seita.9G137900, Seita.4G098900, Seita.8G159200, Seita.4G051700,
Seita.7G246900, Seita.2G107700, Seita.9G090400, Seita.8G057200, Seita.7G331200, Seita.5G395600, Seita.9G127900, Seita.1G303800, Seita.1G343300, Seita.8G161400, Seita.3G103200, Seita.9G527700, Seita.2G377100, Seita.4G059500, Seita.7G096100, Seita.9G270400, Seita.9G306500, Seita.7G202800, Seita.9G462100, Seita.2G338400, Seita.9G209300, Seita.2G332200, Seita.8G075000, Seita.6G190700, Seita.9G281000,
Seita.2G149000, Seita.2G274600, Seita.9G312900, Seita.5G109100, Seita.9G334900, Seita.9G459900, Seita.4G123700, Seita.3G023500, Seita.9G542000, Seita.2G053200, Seita.2G256300, Seita.1G023900, Seita.2G426800, Seita.2G099200, Seita.8G054900, Seita.3G048800, Seita.9G322500, Seita.9G497300, Seita.3G366700, Seita.2G042000, Seita.3G171300, Seita.3G334300, Seita.6G161100, Seita.1G109400, Seita.1G089100,
Seita.6G178800, Seita.2G023800, Seita.2G153200, Seita.3G328500, Seita.8G116500, Seita.1G273600, Seita.8G131200, Seita.8G160300, Seita.5G140700, Seita.3G122500, Seita.6G100400, Seita.8G250800, Seita.4G260100, Seita.9G168400, Seita.4G233800, Seita.6G122700, Seita.6G206300, Seita.2G283300, Seita.4G200500, Seita.9G136000, Seita.7G290600, Seita.9G461300, Seita.2G117100, Seita.9G449700, Seita.8G131500,
Seita.2G330500, Seita.8G120000, Seita.2G069200, Seita.2G374500, Seita.7G242400, Seita.4G192600, Seita.6G222400, Seita.7G081000, Seita.9G059300, Seita.7G008300, Seita.7G073200, Seita.4G227100, Seita.2G044000, Seita.6G213400, Seita.3G008500, Seita.2G028000, Seita.1G127000, Seita.4G108700, Seita.9G366200, Seita.8G020600, Seita.4G124800, Seita.8G020300, Seita.9G171400, Seita.5G111600, Seita.5G088000,
Seita.1G350700, Seita.9G552900, Seita.3G057700, Seita.3G277400, Seita.5G469700, Seita.4G095900, Seita.3G205800, Seita.1G361300, Seita.5G167500, Seita.9G251100, Seita.1G200200, Seita.4G210500, Seita.4G135300, Seita.6G229800, Seita.1G063900, Seita.9G501300, Seita.1G011800, Seita.3G071300, Seita.6G255800, Seita.3G023700, Seita.5G413200, Seita.2G041000, Seita.4G104800, Seita.2G272300, Seita.9G078600,
Seita.3G346600, Seita.9G150900, Seita.2G007700, Seita.4G211800, Seita.1G143200, Seita.6G158900, Seita.1G190500, Seita.9G431800, Seita.6G136200, Seita.3G284700, Seita.9G050000, Seita.9G227100, Seita.7G161000, Seita.6G224100, Seita.3G318400, Seita.5G155500, Seita.5G245100, Seita.1G236600, Seita.2G439000, Seita.1G091200, Seita.9G424500, Seita.5G052900, Seita.1G309400, Seita.5G436000, Seita.4G147600,
Seita.2G374400, Seita.8G164100, Seita.1G337100, Seita.2G051200, Seita.2G093100, Seita.8G045400, Seita.9G297300, Seita.2G073600, Seita.2G344100, Seita.6G042600, Seita.3G153900, Seita.1G367100, Seita.6G181000, Seita.7G092300, Seita.5G212000, Seita.8G157200, Seita.9G443700, Seita.4G052600, Seita.6G154000, Seita.3G040600, Seita.5G018100, Seita.1G106000, Seita.J026000, Seita.3G221400, Seita.7G088800,
Seita.6G191600, Seita.2G184300, Seita.1G068100, Seita.7G161800, Seita.2G394100, Seita.2G111000, Seita.5G290700, Seita.7G278000, Seita.9G215300, Seita.1G359800, Seita.4G104500, Seita.4G245700, Seita.1G352000, Seita.1G322100, Seita.2G303100, Seita.2G063200, Seita.1G018700, Seita.7G004700, Seita.9G330200, Seita.9G213600, Seita.9G276200, Seita.1G153300, Seita.7G042100, Seita.5G193200, Seita.8G107600,
Seita.3G247500, Seita.1G216300, Seita.3G309600, Seita.5G273000, Seita.9G349900, Seita.5G104200, Seita.1G192700, Seita.6G226100, Seita.4G004400, Seita.8G004800, Seita.9G393800, Seita.7G281600, Seita.9G533400, Seita.3G389600, Seita.2G444100, Seita.9G128500, Seita.1G379300, Seita.5G206500, Seita.7G226600, Seita.7G303600, Seita.3G342400, Seita.2G255600, Seita.9G319500, Seita.3G277700, Seita.4G115100,
Seita.2G040900, Seita.2G417600, Seita.5G064400, Seita.8G208000, Seita.7G037100, Seita.3G327300, Seita.9G175700, Seita.9G488100, Seita.3G387000, Seita.1G008000, Seita.8G207500, Seita.3G269900, Seita.5G382100, Seita.9G122100, Seita.6G126000, Seita.2G212700, Seita.6G016100, Seita.3G231100, Seita.2G105600, Seita.9G239000, Seita.3G394800, Seita.4G249300, Seita.9G312500, Seita.6G065600, Seita.7G091700,
Seita.9G106100, Seita.2G188300, Seita.2G096700, Seita.9G261400, Seita.6G066300, Seita.5G276800, Seita.5G328100, Seita.1G243100, Seita.4G256000, Seita.5G240200, Seita.9G370900, Seita.9G372500, Seita.6G128100, Seita.9G565400, Seita.3G405200, Seita.2G443600, Seita.4G046400, Seita.2G094700, Seita.2G187600, Seita.1G184300, Seita.2G361100, Seita.3G018500, Seita.4G071600, Seita.2G436400, Seita.3G273900,
Seita.7G089600, Seita.2G163800, Seita.7G066200, Seita.1G280700, Seita.9G575500, Seita.2G028300, Seita.7G195800, Seita.6G225400, Seita.6G011000, Seita.9G257700, Seita.2G283600, Seita.2G290400, Seita.6G088100, Seita.7G038600, Seita.4G075600, Seita.2G003400, Seita.5G235500, Seita.6G063700, Seita.8G100800, Seita.6G201100, Seita.1G157100, Seita.2G211600, Seita.1G203000, Seita.5G306200, Seita.1G048900,
Seita.2G302800, Seita.5G207100, Seita.3G264900, Seita.6G184600, Seita.2G413200, Seita.7G183300, Seita.2G331700, Seita.8G227600, Seita.3G059800, Seita.2G291700, Seita.9G263500, Seita.J001100, Seita.3G128000, Seita.7G079600, Seita.9G320400, Seita.9G013200, Seita.1G292800, Seita.7G178100, Seita.9G127300, Seita.6G025000, Seita.3G383400, Seita.8G157700, Seita.5G465200, Seita.7G104900, Seita.9G367700,
Seita.2G264900, Seita.6G069600, Seita.1G244400, Seita.6G081700, Seita.9G407100, Seita.5G064800, Seita.2G205000, Seita.6G255600, Seita.2G312600, Seita.3G116100, Seita.2G058700, Seita.1G367700, Seita.3G400800, Seita.1G113600, Seita.9G141100, Seita.6G177100, Seita.2G122500, Seita.9G476400, Seita.9G579800, Seita.2G134900, Seita.5G037600, Seita.4G085900, Seita.1G096600, Seita.4G241100, Seita.8G045200,
Seita.8G122200, Seita.2G214200, Seita.6G252900, Seita.7G261000, Seita.5G302300, Seita.8G109700, Seita.3G241900, Seita.5G201200, Seita.1G087100, Seita.6G076900, Seita.9G352700, Seita.4G206300, Seita.4G132800, Seita.4G177900, Seita.7G312600, Seita.1G298700, Seita.2G210200, Seita.2G045100, Seita.3G309300, Seita.9G575200, Seita.6G237100, Seita.5G171600, Seita.7G106700, Seita.1G122000, Seita.6G026500,
Seita.8G138000, Seita.1G291900, Seita.2G217100, Seita.3G186000, Seita.1G029400, Seita.8G230400, Seita.4G068300, Seita.5G328500, Seita.2G245600, Seita.9G414400, Seita.4G264300, Seita.3G254300, Seita.8G158800, Seita.1G092700, Seita.1G275100, Seita.9G530500, Seita.8G075300, Seita.1G346800, Seita.9G240300, Seita.7G107200, Seita.4G272400, Seita.4G027200, Seita.8G245300, Seita.2G024100, Seita.9G152100,
Seita.9G249100, Seita.8G018500, Seita.7G197900, Seita.3G033500, Seita.8G206100, Seita.5G267300, Seita.5G365200, Seita.8G010800, Seita.4G089500, Seita.5G183100, Seita.5G227000, Seita.3G213300, Seita.5G019900, Seita.5G209800, Seita.3G214200, Seita.1G289300, Seita.6G005300, Seita.4G120600, Seita.9G141300, Seita.1G115500, Seita.7G198800, Seita.3G068900, Seita.4G095300, Seita.9G060900, Seita.9G238500,
Seita.2G173800, Seita.9G135200, Seita.2G319300, Seita.2G330600, Seita.2G321300, Seita.1G199100, Seita.4G180900, Seita.5G421600, Seita.9G472700, Seita.9G503100, Seita.3G326000, Seita.1G254900, Seita.7G177600, Seita.7G045800, Seita.4G056300, Seita.6G022400, Seita.1G040000, Seita.5G339800, Seita.3G345500, Seita.4G274900, Seita.4G264000, Seita.8G178300, Seita.5G381300, Seita.1G369500, Seita.9G236700,
Seita.7G299400, Seita.9G539300, Seita.7G227200, Seita.5G439200, Seita.1G148700, Seita.9G265000, Seita.8G212900, Seita.5G361600, Seita.9G366800, Seita.7G121200, Seita.1G228800, Seita.9G530200, Seita.9G530600, Seita.9G297700, Seita.2G118200, Seita.9G070100, Seita.6G117900, Seita.4G251800, Seita.1G322300, Seita.6G010200, Seita.2G404900, Seita.2G218500, Seita.4G235000, Seita.3G157200, Seita.9G185800,
Seita.6G006700, Seita.3G248700, Seita.8G187500, Seita.2G238200, Seita.8G082800, Seita.6G039500, Seita.9G332700, Seita.1G101200, Seita.2G420100, Seita.3G312600, Seita.1G155000, Seita.1G361000, Seita.5G203500, Seita.4G103700, Seita.2G019300, Seita.2G114800, Seita.1G107400, Seita.9G162700, Seita.4G242600, Seita.9G551500, Seita.2G278900, Seita.9G362400, Seita.8G107700, Seita.1G302800, Seita.9G178900,
Seita.9G445500, Seita.7G012400, Seita.2G393700, Seita.3G096500, Seita.9G110200, Seita.5G383700, Seita.3G406800, Seita.2G227000, Seita.9G395300, Seita.8G246600, Seita.8G111800, Seita.7G327600, Seita.8G206400, Seita.1G008400, Seita.3G119300, Seita.5G128200, Seita.7G259600, Seita.9G100700, Seita.9G379100, Seita.8G141500, Seita.6G084500, Seita.3G100900, Seita.9G008900, Seita.7G139600, Seita.9G495000,
Seita.9G537200, Seita.7G313900, Seita.8G029700, Seita.5G139600, Seita.8G179100, Seita.5G057800, Seita.5G439900, Seita.8G111600, Seita.9G354000, Seita.3G376600, Seita.6G248700, Seita.3G370400, Seita.3G303000, Seita.1G276500, Seita.1G377700, Seita.8G075800, Seita.5G031800, Seita.9G542700, Seita.3G408400, Seita.8G197700, Seita.2G066400, Seita.4G003800, Seita.4G245300, Seita.1G192900, Seita.9G143800,
Seita.1G215700, Seita.5G246200, Seita.9G124600, Seita.3G202000, Seita.2G077500, Seita.5G285700, Seita.7G027400, Seita.9G030600, Seita.1G024700, Seita.6G179500, Seita.6G221400, Seita.2G057500, Seita.6G242900, Seita.1G021100, Seita.3G139000, Seita.8G026800, Seita.8G031500, Seita.3G408900, Seita.3G238800, Seita.3G399800, Seita.7G313700, Seita.7G305300, Seita.6G161400, Seita.3G124000, Seita.1G116000,
Seita.3G316900, Seita.1G171400, Seita.4G018500, Seita.2G409100, Seita.1G063000, Seita.7G011200, Seita.3G371100, Seita.1G345600, Seita.1G249100, Seita.7G112600, Seita.4G022100, Seita.6G045500, Seita.3G399000, Seita.3G326400, Seita.9G374700, Seita.1G135900, Seita.2G316100, Seita.5G210900, Seita.3G310100, Seita.2G012800, Seita.3G090700, Seita.4G039600, Seita.6G171800, Seita.2G019600, Seita.2G059800,
Seita.9G492100, Seita.4G032100, Seita.1G189500, Seita.7G117500, Seita.1G115200, Seita.8G131600, Seita.2G421600, Seita.1G086700, Seita.4G129600, Seita.9G498200, Seita.2G388300, Seita.2G019900, Seita.2G062300, Seita.2G140900, Seita.3G314600, Seita.9G304500, Seita.3G347000, Seita.4G124100, Seita.1G360300, Seita.9G227700, Seita.5G000500, Seita.8G086100, Seita.9G124500, Seita.4G047500, Seita.J028100,
Seita.5G412200, Seita.9G148500, Seita.9G027900, Seita.9G478400, Seita.9G384900, Seita.5G094500, Seita.8G133000, Seita.3G312500, Seita.6G081600, Seita.9G404300, Seita.2G101700, Seita.4G277400, Seita.1G314700, Seita.6G140100, Seita.3G336500, Seita.9G407700, Seita.3G217900, Seita.1G151400, Seita.9G161400, Seita.3G152600, Seita.2G248900, Seita.2G002900, Seita.7G115100, Seita.5G071000, Seita.9G537100,
Seita.6G023700, Seita.4G252700, Seita.9G452800, Seita.J031400, Seita.9G185400, Seita.3G110300, Seita.3G219200, Seita.3G127800, Seita.7G100300, Seita.4G035800, Seita.5G205800, Seita.8G032200, Seita.1G069100, Seita.5G384500, Seita.8G096400, Seita.4G052400, Seita.4G107700, Seita.3G127200, Seita.8G145600, Seita.8G250100, Seita.4G015500, Seita.5G422300, Seita.7G307200, Seita.9G147600, Seita.2G088200,
Seita.9G197200, Seita.8G175900, Seita.9G226900, Seita.5G454300, Seita.8G066700, Seita.1G052600, Seita.5G082900, Seita.3G264400, Seita.6G133200, Seita.1G115400, Seita.1G138600, Seita.4G106700, Seita.1G075700, Seita.4G094500, Seita.5G309700, Seita.4G139600, Seita.5G146400, Seita.3G001700, Seita.9G529800, Seita.3G029600, Seita.6G011900, Seita.6G063500, Seita.9G233100, Seita.4G117100, Seita.3G285300,
Seita.7G167000, Seita.5G122600, Seita.6G010000, Seita.5G428600, Seita.2G164500, Seita.1G380300, Seita.3G109300, Seita.1G006300, Seita.6G255300, Seita.7G172300, Seita.9G396200, Seita.2G396700, Seita.3G289400, Seita.7G080100, Seita.3G380800, Seita.4G221900, Seita.9G008700, Seita.1G214900, Seita.3G031800, Seita.9G038300, Seita.9G474200, Seita.7G019700, Seita.8G199700, Seita.5G368400, Seita.6G207000,
Seita.7G105200, Seita.1G160300, Seita.3G311200, Seita.6G073200, Seita.9G331200, Seita.6G012300, Seita.J025200, Seita.6G085900, Seita.3G337100, Seita.1G179400, Seita.4G167900, Seita.2G109700, Seita.3G317000, Seita.2G416100, Seita.5G020400, Seita.5G207600, Seita.6G242300, Seita.7G223200, Seita.9G121800, Seita.5G197400, Seita.J026400, Seita.7G030800, Seita.5G470000, Seita.1G046800, Seita.9G493800,
Seita.3G300300, Seita.3G120800, Seita.9G432900, Seita.5G020000, Seita.3G191500, Seita.5G025500, Seita.9G032700, Seita.9G475600, Seita.5G334300, Seita.1G113300, Seita.9G460900, Seita.2G150400, Seita.5G217600, Seita.1G153000, Seita.6G019600, Seita.2G255700, Seita.9G326800, Seita.9G357300, Seita.5G329400, Seita.6G054600, Seita.1G111000, Seita.3G035800, Seita.9G226600, Seita.3G194100, Seita.5G212700,
Seita.6G217600, Seita.2G085000, Seita.2G324500, Seita.5G184900, Seita.3G408600, Seita.1G351200, Seita.5G294600, Seita.5G468100, Seita.5G033600, Seita.4G063100, Seita.3G370600, Seita.6G009800, Seita.3G287300, Seita.7G318300, Seita.4G202400, Seita.8G013900, Seita.5G375600, Seita.2G131300, Seita.3G277500, Seita.7G225600, Seita.9G522700, Seita.4G292000, Seita.2G351600, Seita.9G243300, Seita.5G367400,
Seita.3G360300, Seita.3G327200, Seita.9G017200, Seita.2G232400, Seita.3G369900, Seita.8G114100, Seita.9G246800, Seita.5G249400, Seita.2G197100, Seita.1G064500, Seita.8G053100, Seita.4G080300, Seita.7G330800, Seita.5G091200, Seita.1G113700, Seita.2G209400, Seita.1G098000, Seita.9G574600, Seita.7G004500, Seita.8G227400, Seita.9G571300, Seita.2G022100, Seita.7G147600, Seita.6G014000, Seita.1G023800,
Seita.9G536000, Seita.7G079000, Seita.2G027500, Seita.7G274600, Seita.4G009700, Seita.4G000700, Seita.5G151700, Seita.9G119100, Seita.9G434400, Seita.8G008800, Seita.1G229400, Seita.7G285400, Seita.1G157900, Seita.4G002800, Seita.7G203600, Seita.1G114500, Seita.2G164600, Seita.1G256100, Seita.2G247100, Seita.6G235600, Seita.7G079800, Seita.3G278500, Seita.7G017600, Seita.4G204800, Seita.2G101200,
Seita.3G402800, Seita.2G382900, Seita.3G200900, Seita.2G184100, Seita.5G450800, Seita.1G055400, Seita.8G134700, Seita.3G361000, Seita.5G272700, Seita.2G421500, Seita.9G281600, Seita.9G399900, Seita.3G170500, Seita.4G058900, Seita.2G276800, Seita.1G363500, Seita.3G404100, Seita.4G194400, Seita.9G097600, Seita.1G224300, Seita.9G194800, Seita.9G513600, Seita.3G279300, Seita.9G511200, Seita.2G248200,
Seita.8G126200, Seita.3G153300, Seita.4G229500, Seita.2G009400, Seita.9G311500, Seita.6G046700, Seita.3G153400, Seita.2G109200, Seita.4G242900, Seita.J026900, Seita.9G448000, Seita.3G020400, Seita.8G215800, Seita.5G367700, Seita.7G330400, Seita.7G222300, Seita.9G557200, Seita.2G295300, Seita.8G169000, Seita.3G239600, Seita.5G422900, Seita.2G069400, Seita.1G073300, Seita.3G065800, Seita.2G237900,
Seita.9G466800, Seita.9G190900, Seita.4G223800, Seita.9G450500, Seita.8G010900, Seita.1G160800, Seita.8G004100, Seita.9G144300, Seita.4G180800, Seita.J026100, Seita.2G412400, Seita.9G130000, Seita.2G430300, Seita.4G228300, Seita.9G433900, Seita.4G109000, Seita.2G348300, Seita.1G127800, Seita.8G170800, Seita.9G071100, Seita.8G009200, Seita.9G103600, Seita.4G121400, Seita.9G343200, Seita.8G216800,
Seita.6G187900, Seita.3G172100, Seita.6G164700, Seita.8G185900, Seita.9G264900, Seita.5G353300, Seita.2G356200, Seita.8G209600, Seita.2G069500, Seita.9G544300, Seita.7G028900, Seita.8G213500, Seita.4G217700, Seita.9G555100, Seita.2G396500, Seita.3G011800, Seita.6G189000, Seita.4G214900, Seita.5G214800, Seita.4G018900, Seita.2G037300, Seita.9G398500, Seita.1G039300, Seita.2G134200, Seita.2G032200,
Seita.4G125100, Seita.3G315900, Seita.6G187600, Seita.2G053300, Seita.2G303300, Seita.8G249700, Seita.5G377100, Seita.3G374400, Seita.1G028300, Seita.3G190800, Seita.6G137800, Seita.2G340100, Seita.9G153600, Seita.9G182100, Seita.1G173500, Seita.2G004600, Seita.4G094800, Seita.9G306300, Seita.5G444700, Seita.1G074800, Seita.2G102500, Seita.5G425200, Seita.5G420500, Seita.8G032500, Seita.9G270800,
Seita.1G020800, Seita.2G325200, Seita.3G178400, Seita.2G406600, Seita.5G137300, Seita.3G381400, Seita.7G171300, Seita.3G390600, Seita.1G218800, Seita.9G572100, Seita.6G195400, Seita.9G157000, Seita.5G290400, Seita.8G018700, Seita.9G547800, Seita.9G339900, Seita.4G157300, Seita.4G108800, Seita.3G371300, Seita.2G056000, Seita.5G159000, Seita.6G091100, Seita.2G373400, Seita.1G312600, Seita.6G255200,
Seita.4G188600, Seita.6G254400, Seita.4G120800, Seita.9G111200, Seita.7G139900, Seita.3G159100, Seita.9G310800, Seita.7G207900, Seita.5G329300, Seita.5G003900, Seita.1G085000, Seita.5G139300, Seita.5G214700, Seita.7G219200, Seita.9G121500, Seita.3G270500, Seita.6G027800, Seita.9G289800, Seita.7G056700, Seita.4G124000, Seita.4G016600, Seita.2G423300, Seita.9G578400, Seita.3G399200, Seita.6G065900,
Seita.2G220900, Seita.3G384400, Seita.3G305500, Seita.6G185100, Seita.5G188900, Seita.4G235100, Seita.7G321600, Seita.5G202700, Seita.1G287600, Seita.5G164900, Seita.9G288400, Seita.4G197700, Seita.9G218500, Seita.9G374400, Seita.6G012200, Seita.5G082200, Seita.8G158200, Seita.2G420200, Seita.2G341800, Seita.8G185800, Seita.6G142500, Seita.9G278100, Seita.1G239500, Seita.4G185500, Seita.9G430300,
Seita.3G208900, Seita.8G179200, Seita.5G127500, Seita.9G554800, Seita.1G185000, Seita.9G412500, Seita.1G337000, Seita.1G301800, Seita.5G358900, Seita.1G102500, Seita.2G053100, Seita.8G243200, Seita.4G267200, Seita.9G397700, Seita.3G085000, Seita.7G199000, Seita.5G054200, Seita.3G058500, Seita.3G003100, Seita.9G213200, Seita.1G268800, Seita.9G548900, Seita.3G403300, Seita.5G072500, Seita.7G325700,
Seita.5G108700, Seita.7G244500, Seita.8G197900, Seita.5G107100, Seita.4G216900, Seita.9G392300, Seita.1G105200, Seita.3G007600, Seita.9G457900, Seita.8G091600, Seita.6G210900, Seita.5G251600, Seita.3G041000, Seita.5G072300, Seita.9G423400, Seita.6G055000, Seita.3G316600, Seita.1G292900, Seita.7G223500, Seita.9G338000, Seita.2G331800, Seita.9G454100, Seita.6G024000, Seita.3G061100, Seita.2G334700,
Seita.9G229700, Seita.9G281500, Seita.3G231300, Seita.6G075900, Seita.9G071500, Seita.9G326400, Seita.3G337000, Seita.5G039300, Seita.5G199200, Seita.1G363300, Seita.1G024300, Seita.3G340500, Seita.3G345200, Seita.7G207000, Seita.9G576300, Seita.7G221300, Seita.2G385900, Seita.7G076500, Seita.5G115400, Seita.6G180800, Seita.6G180100, Seita.1G040500, Seita.5G213300, Seita.2G358900, Seita.3G399700,
Seita.6G160700, Seita.3G062200, Seita.9G017900, Seita.5G047300, Seita.3G290700, Seita.8G080400, Seita.1G179500, Seita.2G139400, Seita.2G010300, Seita.1G232100, Seita.1G143100, Seita.1G197500, Seita.1G353700, Seita.3G277300, Seita.7G065900, Seita.9G348000, Seita.8G035700, Seita.1G321200, Seita.1G079400, Seita.3G394200, Seita.9G352800, Seita.7G130700, Seita.1G320400, Seita.5G407500, Seita.5G392100,
Seita.5G097900, Seita.8G078400, Seita.7G145000, Seita.5G268400, Seita.3G360200, Seita.7G161500, Seita.3G389300, Seita.1G277000, Seita.2G135000, Seita.9G036800, Seita.3G267700, Seita.1G363200, Seita.9G534400, Seita.9G156700, Seita.1G347000, Seita.9G071800, Seita.5G344000, Seita.2G429300, Seita.6G204300, Seita.3G378300, Seita.9G401300, Seita.9G112900, Seita.7G019900, Seita.5G430100, Seita.9G245200,
Seita.3G130400, Seita.9G486100, Seita.8G128000, Seita.7G315400, Seita.7G329100, Seita.1G086800, Seita.3G334600, Seita.1G227100, Seita.2G208100, Seita.9G486300, Seita.9G252000, Seita.5G097800, Seita.3G104200, Seita.4G092800, Seita.3G340600, Seita.6G044600, Seita.5G276000, Seita.2G181000, Seita.6G021000, Seita.3G396200, Seita.9G447200, Seita.9G219300, Seita.3G264500, Seita.6G033700, Seita.3G267300,
Seita.5G421900, Seita.5G281700, Seita.6G190200, Seita.6G024200, Seita.3G383700, Seita.5G310800, Seita.9G278800, Seita.3G042500, Seita.7G332600, Seita.7G240400, Seita.6G094700, Seita.2G066100, Seita.3G354900, Seita.4G234100, Seita.4G045800, Seita.2G067100, Seita.7G286500, Seita.9G060000, Seita.7G005200, Seita.7G038300, Seita.9G264800, Seita.3G375000, Seita.4G177300, Seita.3G390100, Seita.9G361600
